A KEGG organism pathway
Organism: Caloramator sp. E03 (Prokaryotes > Bacteria > Clostridia > Caloramator)
Derived from the reference map by orthology, which does not show that the pathway is active here.

Genes:
  secY (FDN13_09180): preprotein translocase subunit SecY [K03076]
  secE (FDN13_09000): preprotein translocase subunit SecE [K03073]
  secG (FDN13_13640): preprotein translocase subunit SecG [K03075]
  secD (FDN13_03225): protein translocase subunit SecD [K03072]
  secF (FDN13_03220): protein translocase subunit SecF [K03074]
  yajC (FDN13_03245): preprotein translocase subunit YajC [K03210]
  yidC (FDN13_07700): membrane protein insertase YidC [K03217]
  secA (FDN13_09565): preprotein translocase subunit SecA [K03070; EC 7.4.2.8]
  FDN13_00250: signal recognition particle protein [K03106; EC 3.6.5.4]
  ftsY (FDN13_00240): signal recognition particle-docking protein FtsY [K03110]
  FDN13_05095: ArsA family ATPase [K01551; EC 7.3.2.7, 7.3.-.-]
  lepB (FDN13_07195): signal peptidase I [K03100; EC 3.4.21.89]
  lspA (FDN13_01940): signal peptidase II [K03101; EC 3.4.23.36]
  FDN13_07010: signal peptidase I [K13280; EC 3.4.21.89]

Name of this pathway: Protein export - Caloramator sp. E03
KEGG pathway cale03060
Class: Genetic Information Processing > Folding, sorting and degradation

The protein export is the active transport of proteins from the cytoplasm to the exterior of the cell, or to the periplasmic compartment in Gram-negative bacteria. The sec dependent pathway is the general protein export system that transports newly synthesized proteins into or across the cell membrane. The translocation channel is formed from a conserved trimeric membrane protein complex, called the Sec61/SecY complex. The twin-arginine translocation (Tat) pathway is another protein transport system that transports folded proteins in bacteria, archaea, and chloroplasts. Many Tat systems comprise three functionally different membrane proteins, TatA, TatB, and TatC, but TatA and TatE seem to have overlapping functions, with TatA having by far the more important role.
